RNA processing > mRNA sequestration > ribonuclease (TSN)
Oryza sativa ssp. japonica, MapMan bin assignment (PLAZA 5.0)

Identifier: 16.8.5
Parent bin: RNA processing > mRNA sequestration

Genes assigned to this bin (2):
- LOC4329508 (ribonuclease TUDOR 1)
- LOC9269825 (ribonuclease TUDOR 1)
